Path2Models BMID000000141562: Sphingolipid metabolism
Organism: Burkholderia sp. (strain CCGE1003)
3 reactions and 2 genes.
The model assigns no subsystems; reactions are grouped by the KEGG pathway of their KEGG reaction, so a group may be only a fragment of its pathway. Arrows are two-way because the pipeline did not curate directions.

1. UDP-glucose:N-acylsphingosine D-glucosyltransferase (MNXR56950_i), EC 2.4.1.80
   H(+) + UDP + beta-D-glucosyl-(1<->1)-ceramide ⇌ N-acylsphingosine + UDP-D-glucose(2-)  (intracellular)
   Genes: BC1003_1743

2. D-Glucosyl-N-acylsphingosine glucohydrolase (MNXR14480_i), EC 3.2.1.45, 3.2.1.62
   H2O + beta-D-glucosyl-(1<->1)-ceramide ⇌ N-acylsphingosine + D-glucopyranose  (intracellular)
   Genes: BC1003_1743

3. Sulfatide sulfohydrolase (MNXR6417_i), EC 3.1.6.1, 3.1.6.8
   2 H(+) + D-galactosyl-N-acylsphingosine + sulfate ⇌ galactosylceramide sulfate + H2O  (intracellular)
   Genes: BC1003_4719